EMBL GEMs Thiorhodococcus drewsii AZ1: Cysteine Metabolism
Organism: Thiorhodococcus drewsii AZ1
11 reactions and 21 genes.
The model file names no subsystems; reactions are grouped by the subsystem or pathway that their identifiers have in BiGG, VMH, KEGG or MetaCyc, so a group may be only a fragment of its pathway.

1. Alanyl aminopeptidase (cys-gly) (AMPTASECG), EC 3.4.13.18
   Cys-Gly + H2O -> L-Cysteine + Glycine  (cytosol)
   Genes: WP_007040728.1 or WP_007042357.1

2. Cysteine synthase  Thiosulfate (AHSERL4), EC 2.5.1.47, 2.5.1.49, 4.2.99.8
   O-Acetyl-L-serine + Reduced thioredoxin + Thiosulfate <-> Acetate + L-Cysteine + H+ + Sulfite + Oxidized thioredoxin  (cytosol)

3. Sulfate adenyltransferase (SADT2), EC 2.7.7.4
   ATP + GTP + H2O + Sulfate -> Adenosine 5'-phosphosulfate + GDP + Phosphate + Diphosphate  (cytosol)
   Genes: WP_007040449.1 or (WP_007040235.1 and WP_086009934.1) or (WP_007040236.1 and WP_007041512.1)

4. Adenylyl-sulfate kinase (ADSK), EC 2.7.1.25
   Adenosine 5'-phosphosulfate + ATP -> ADP + H+ + 3'-Phosphoadenylyl sulfate  (cytosol)
   Genes: WP_007041514.1 or WP_007041985.1 or (WP_007040236.1 and WP_007041512.1)

5. Phosphoadenylyl-sulfate reductase (thioredoxin) (PAPSR), EC 1.8.4.8
   3'-Phosphoadenylyl sulfate + Reduced thioredoxin -> 2 H+ + Adenosine 3',5'-bisphosphate + Sulfite + Oxidized thioredoxin  (cytosol)
   Genes: WP_007038977.1 or WP_007039579.1 or WP_007040282.1 or WP_007042408.1 or (WP_007038977.1 and WP_007039579.1) or (WP_007038977.1 and WP_007039961.1) or (WP_007038977.1 and WP_007040282.1)

6. 3',5'-bisphosphate nucleotidase (BPNT), EC 3.1.3.7
   H2O + Adenosine 3',5'-bisphosphate -> AMP + Phosphate  (cytosol)

7. Phosphoadenylyl-sulfate reductase (glutaredoxin) (PAPSR2), EC 1.8.4.8
   Glutaredoxin (reduced) + 3'-Phosphoadenylyl sulfate -> Glutaredoxin (oxidized) + 2 H+ + Adenosine 3',5'-bisphosphate + Sulfite  (cytosol)
   Genes: WP_007038977.1 or WP_007040729.1 or WP_007042116.1 or (WP_007038977.1 and WP_007040729.1) or (WP_007038977.1 and WP_007042116.1)

8. Serine O-acetyltransferase (SERAT), EC 2.3.1.30
   Acetyl-CoA + L-Serine <-> O-Acetyl-L-serine + CoA  (cytosol)
   Genes: WP_007041253.1 or WP_007043001.1

9. Cysteine synthase (CYSS), EC 2.5.1.65
   O-Acetyl-L-serine + Hydrogen sulfide -> Acetate + L-Cysteine + H+  (cytosol)
   Genes: WP_007038992.1 or WP_007039270.1

10. O-acetyl-L-serine sulfhydrylase (SLCYSS), EC 2.5.1.47
   O-Acetyl-L-serine + Thiosulfate -> Acetate + S-Sulfo-L-cysteine  (cytosol)
   Genes: WP_007038992.1 or WP_007041412.1

11. S-sulfo-L-cysteine sulfite lyase (SCYSSL)
   2 Reduced glutathione + S-Sulfo-L-cysteine -> L-Cysteine + Oxidized glutathione + H+ + Sulfite  (cytosol)

Genes: WP_007041514.1, WP_007041985.1, WP_007040236.1, WP_007041512.1, WP_007040728.1, WP_007042357.1, WP_007038992.1, WP_007039270.1, WP_007038977.1, WP_007039579.1, WP_007040282.1, WP_007042408.1, WP_007039961.1, WP_007040729.1, WP_007042116.1, WP_007040449.1, WP_007040235.1, WP_086009934.1, WP_007041253.1, WP_007043001.1, WP_007041412.1